A KEGG organism pathway
Organism: Klebsiella quasivariicola (Prokaryotes > Bacteria > Enterobacteria > Klebsiella)
The steps and any description are KEGG's general ones. This genome's genes are matched to them by orthology.
Only part of this genome's gene assignments is listed here.

[Reactions]
- Links L-Aspartate 4-semialdehyde and L-2,4-Diaminobutanoate. L-Glutamate + L-Aspartate 4-semialdehyde <=> 2-Oxoglutarate + L-2,4-Diaminobutanoate (R06977, EC 2.6.1.76). Catalysed by diaminobutyrate-2-oxoglutarate transaminase: B8P98_13540.

Name of this pathway: Biosynthesis of various siderophores - Klebsiella quasivariicola
KEGG pathway kqv00975
Class: Metabolism > Biosynthesis of other secondary metabolites
